Organism: Leptospira johnsonii. Proteins placed by automatic annotation (unreviewed entries).

Sub-pathway: lipid IV(A) from (3R)-3-hydroxytetradecanoyl-[acyl-carrier-protein] and UDP-N-acetyl-alpha-D-glucosamine
Step 2 of 6: UDP-3-O-acyl-N-acetylglucosamine deacetylase (EC 3.5.1.108). Genes: lpxC (LPTSP1_07570, A0A2P2CZW3)
  a UDP-3-O-[(3R)-3-hydroxyacyl]-N-acetyl-alpha-D-glucosamine + H2O = a UDP-3-O-[(3R)-3-hydroxyacyl]-alpha-D-glucosamine + acetate [RHEA:67816]
Step 6 of 6: tetraacyldisaccharide 4'-kinase (EC 2.7.1.130). Genes: lpxK (LPTSP1_23410, A0A2P2D3X0)
  a lipid A disaccharide + ATP = a lipid IVA + ADP + H(+) [RHEA:67840]

Pathway: lipid IV(A) biosynthesis (glycolipid biosynthesis) in Leptospira johnsonii.
